One subsystem of EMBL GEMs Lactobacillus acetotolerans NBRC 13120, a genome-scale metabolic model of Lactobacillus acetotolerans NBRC 13120: 45 reactions and 1 gene.
The model file names no subsystems; reactions are grouped by the subsystem or pathway that their identifiers have in BiGG, VMH, KEGG or MetaCyc, so a group may be only a fragment of its pathway.

- (R)-Propane-1,2-diol [extracellular space] ⇌ (R)-Propane-1,2-diol [periplasm]. (R)-Propane-1,2-diol transport via diffusion (extracellular to periplasm), no gene assigned.
- 2',3'-Cyclic AMP [extracellular space] ⇌ 2',3'-Cyclic AMP [periplasm]. 23cAMP transport via diffusion (extracellular to periplasm), no gene assigned.
- 2',3'-Cyclic CMP [extracellular space] ⇌ 2',3'-Cyclic CMP [periplasm]. 23cCMP transport via diffusion (extracellular to periplasm), no gene assigned.
- 2',3'-Cyclic GMP [extracellular space] ⇌ 2',3'-Cyclic GMP [periplasm]. 23cGMP transport via diffusion (extracellular to periplasm), no gene assigned.
- 2',3'-Cyclic UMP [extracellular space] ⇌ 2',3'-Cyclic UMP [periplasm]. 23cUMP transport via diffusion (extracellular to periplasm), no gene assigned.
- D-Glycerate 2-phosphate [extracellular space] ⇌ D-Glycerate 2-phosphate [periplasm]. D Glycerate 2 phosphate transport via diffusion extracellular to periplasm, no gene assigned.
- 3-Phospho-D-glycerate [extracellular space] ⇌ 3-Phospho-D-glycerate [periplasm]. 3 Phospho D glycerate transport via diffusion extracellular to periplasm, no gene assigned.
- L-alanine-D-glutamate-meso-2,6-diaminoheptanedioate-D-alanine [extracellular space] ⇌ L-alanine-D-glutamate-meso-2,6-diaminoheptanedioate-D-alanine [periplasm]. LalaDgluMdapDala (pentapeptide) transport via diffusion (extracellular to periplasm), no gene assigned.
- 4-Aminobutanoate [extracellular space] ⇌ 4-Aminobutanoate [periplasm]. 4-aminobutyrate transport via diffusion (extracellular to periplasm), no gene assigned.
- N-Acetylmuramate [extracellular space] → N-Acetylmuramate [periplasm]. N-acetylmuramate transport via diffusion (extracellular to periplasm), no gene assigned.
- Aminoimidazole-riboside [extracellular space] ⇌ Aminoimidazole-riboside [periplasm]. Aminoimidazole riboside transport via diffusion extracellular to periplasm, no gene assigned.
- L-Alanine [extracellular space] ⇌ L-Alanine [periplasm]. L-alanine transport via diffusion (extracellular to periplasm), no gene assigned.
- N-Acetyl-D-glucosamine(anhydrous)N-Acetylmuramic acid [extracellular space] ⇌ N-Acetyl-D-glucosamine(anhydrous)N-Acetylmuramic acid [periplasm]. GlcNAc-anhMurNAc transport via diffusion (extracellular to periplasm), no gene assigned.
- L-Aspartate [extracellular space] ⇌ L-Aspartate [periplasm]. L-aspartate transport via diffusion (extracellular to periplasm), no gene assigned.
- Beta-Alanine [extracellular space] ⇌ Beta-Alanine [periplasm]. Beta-alanine transport via diffusion (extracellular to periplasm), no gene assigned.
- Calcium [extracellular space] ⇌ Calcium [periplasm]. Calcium (Ca+2) transport via diffusion (extracellular to periplasm) (EC 3.6.3.8), no gene assigned.
- Cadmium [extracellular space] ⇌ Cadmium [periplasm]. Cadmium (Cd+2) transport via diffusion (extracellular to periplasm), no gene assigned.
- Cellobiose [extracellular space] ⇌ Cellobiose [periplasm]. Cellobiose transport transport via diffusion extracellular to periplasm, encoded by WP_060459114.1.
- Cellobiose [periplasm] → Cellobiose [cytosol]. Cellobiose transport via permease, no gene assigned.
- Chloride [extracellular space] ⇌ Chloride [periplasm]. Chloride (Cl-1) transport via diffusion (extracellular to periplasm), no gene assigned.
- Co2+ [extracellular space] ⇌ Co2+ [periplasm]. Cobalt (Co+2) transport via diffusion (extracellular to periplasm), no gene assigned.
- L-Carnitine [extracellular space] ⇌ L-Carnitine [periplasm]. L-carnitine transport via diffusion (extracellular to periplasm), no gene assigned.
- Cu2+ [extracellular space] ⇌ Cu2+ [periplasm]. Copper (Cu+2) transport via diffusion (extracellular to periplasm), no gene assigned.
- D Arabinose [extracellular space] ⇌ D Arabinose [periplasm]. D-arabinose transport via diffusion (extracellular to periplasm), encoded by WP_060459114.1.
- D-Serine [extracellular space] ⇌ D-Serine [periplasm]. D-serine transport via diffusion (extracellular to periplasm), no gene assigned.
- Fe2+ [extracellular space] ⇌ Fe2+ [periplasm]. Iron (II) transport via diffusion (extracellular to periplasm), no gene assigned.
- Sn-Glycero-3-phosphoethanolamine [extracellular space] ⇌ Sn-Glycero-3-phosphoethanolamine [periplasm]. Glycero-3-phosphoethanolamine transport via diffusion (extracellular to periplasm), no gene assigned.
- Gamma-butyrobetaine [extracellular space] ⇌ Gamma-butyrobetaine [periplasm]. Gamma-butyrobetaine transport via diffusion (extracellular to periplasm), no gene assigned.
- L-Glutamate [extracellular space] ⇌ L-Glutamate [periplasm]. L-glutamate transport via diffusion (extracellular to periplasm), no gene assigned.
- Glycine [extracellular space] ⇌ Glycine [periplasm]. Glycine transport via diffusion (extracellular to periplasm), no gene assigned.
- Guanosine [extracellular space] ⇌ Guanosine [periplasm]. Guanosine transport via diffusion (extracellular to periplasm), no gene assigned.
- H2O [extracellular space] ⇌ H2O [periplasm]. H2O transport via diffusion (extracellular to periplasm), spontaneous (no gene).
- Hydrogen sulfide [extracellular space] ⇌ Hydrogen sulfide [periplasm]. H2s transport via diffusion (extracellular to periplasm), no gene assigned.
- L-Methionine [extracellular space] ⇌ L-Methionine [periplasm]. L-methionine transport via diffusion (extracellular to periplasm), no gene assigned.
- Magnesium [extracellular space] ⇌ Magnesium [periplasm]. Magnesium (Mg+2) transport via diffusion (extracellular to periplasm), no gene assigned.
- Ammonium [extracellular space] ⇌ Ammonium [periplasm]. Ammonia transport via diffusion (extracellular to periplasm), spontaneous (no gene).
- Nitrite [extracellular space] ⇌ Nitrite [periplasm]. Nitrite transport via diffusion (extracellular to periplasm), no gene assigned.
- Ornithine [extracellular space] ⇌ Ornithine [periplasm]. Ornithine transport via diffusion (extracellular to periplasm), no gene assigned.
- Phosphoenolpyruvate [extracellular space] ⇌ Phosphoenolpyruvate [periplasm]. Phosphoenolpyruvate transport via diffusion extracellular to periplasm, no gene assigned.
- L-Phenylalanine [extracellular space] ⇌ L-Phenylalanine [periplasm]. L-phenylalanine transport via diffusion (extracellular to periplasm), no gene assigned.
- Phosphate [extracellular space] ⇌ Phosphate [periplasm]. Phosphate transport via diffusion (extracellular to periplasm), no gene assigned.
- Pyruvate [extracellular space] ⇌ Pyruvate [periplasm]. Pyruvate transport via diffusion (extracellular to periplasm), no gene assigned.
- Tetrathionate [extracellular space] ⇌ Tetrathionate [periplasm]. Tetrathionate transport via diffusion extracellular to periplasm, no gene assigned.
- L-Tyrosine [extracellular space] ⇌ L-Tyrosine [periplasm]. L-tyrosine transport via diffusion (extracellular to periplasm), no gene assigned.
- Zinc [extracellular space] ⇌ Zinc [periplasm]. Zinc (Zn+2) transport via diffusion (extracellular to periplasm), no gene assigned.

Subsystem: Transport, Outer Membrane Porin